EMBL GEMs Natronohydrobacter thiooxidans AH01: Fatty acid activation
Organism: Natronohydrobacter thiooxidans AH01
3 reactions and 3 genes.
The model file names no subsystems; reactions are grouped by the subsystem or pathway that their identifiers have in BiGG, VMH, KEGG or MetaCyc, so a group may be only a fragment of its pathway.

- ATP + CoA + Hexadecanoate (n-C16:0) -> AMP + Palmitoyl-CoA (n-C16:0CoA) + Diphosphate in the cytosol. Fatty acid  CoA ligase  hexadecanoate (EC 6.2.1.3), encoded by WP_071796595.1 or WP_071797087.1 or WP_071798835.1.
- ATP + CoA + Hexadecenoate (n-C16:1) -> AMP + Hexadecenoyl-CoA (n-C16:1CoA) + Diphosphate in the cytosol. Fatty acid  CoA ligase  hexadecenoate, encoded by WP_071796595.1 or WP_071798835.1.
- ATP + CoA + Octadecenoate (n-C18:1) -> AMP + Octadecenoyl-CoA (n-C18:1CoA) + Diphosphate in the cytosol. Fatty acid  CoA ligase  octadecenoate, encoded by WP_071796595.1 or WP_071798835.1.

Genes: WP_071796595.1, WP_071797087.1, WP_071798835.1